# Pantothenate and CoA biosynthesis - Campylobacter curvus
KEGG pathway ccv00770
Organism: Campylobacter curvus (Prokaryotes > Bacteria > Campylobacterota > Campylobacter)
Projected from a reference pathway through KEGG orthologs, so not all of it need apply to this organism.
Class: Metabolism > Metabolism of cofactors and vitamins

Coenzyme A biosynthesis, pantothenate => CoA (module M00120, complete in this genome):
1. Pantothenate => D-4'-Phosphopantothenate. ATP + Pantothenate <=> ADP + D-4'-Phosphopantothenate (R03018, EC 2.7.1.33). Catalysed by type III pantothenate kinase: coaX (CCV52592_0993).
2. D-4'-Phosphopantothenate => (R)-4'-Phosphopantothenoyl-L-cysteine. CTP + D-4'-Phosphopantothenate + L-Cysteine <=> CMP + Diphosphate + (R)-4'-Phosphopantothenoyl-L-cysteine (R04231, EC 6.3.2.5). Catalysed by phosphopantothenoylcysteine decarboxylase / phosphopantothenate---cysteine ligase: dfp (CCV52592_1267).
3. (R)-4'-Phosphopantothenoyl-L-cysteine => Pantetheine 4'-phosphate. (R)-4'-Phosphopantothenoyl-L-cysteine <=> Pantetheine 4'-phosphate + CO2 (R03269, EC 4.1.1.36). Catalysed by phosphopantothenoylcysteine decarboxylase / phosphopantothenate---cysteine ligase: dfp.
4. Pantetheine 4'-phosphate <=> Dephospho-CoA. ATP + Pantetheine 4'-phosphate <=> Diphosphate + Dephospho-CoA (R03035, EC 2.7.7.3). Catalysed by pantetheine-phosphate adenylyltransferase: coaD (CCV52592_1097).
5. Dephospho-CoA => CoA. ATP + Dephospho-CoA <=> ADP + CoA (R00130, EC 2.7.1.24). Catalysed by dephospho-CoA kinase: coaE (CCV52592_0349).

Pantothenate biosynthesis, valine/L-aspartate => pantothenate (module M00119, partly present):
1. L-Valine <=> 3-Methyl-2-oxobutanoic acid. L-Valine + 2-Oxoglutarate <=> 3-Methyl-2-oxobutanoic acid + L-Glutamate (R01214, EC 2.6.1.42). Catalysed by branched-chain amino acid aminotransferase: ilvE (CCV52592_0855).
2. 3-Methyl-2-oxobutanoic acid => 2-Dehydropantoate. 5,10-Methylenetetrahydrofolate + 3-Methyl-2-oxobutanoic acid + H2O <=> Tetrahydrofolate + 2-Dehydropantoate (R01226, EC 2.1.2.11). Catalysed by 3-methyl-2-oxobutanoate hydroxymethyltransferase: panB (CCV52592_1923).
3. 2-Dehydropantoate <=> (R)-Pantoate. Reaction R02472. No gene is listed for this step.
4. New starting compound: L-Aspartate => beta-Alanine. L-Aspartate <=> beta-Alanine + CO2 (R00489, EC 4.1.1.11). Catalysed by aspartate 1-decarboxylase: panD (CCV52592_0074).
5. (R)-Pantoate + beta-Alanine => Pantothenate. ATP + (R)-Pantoate + beta-Alanine <=> AMP + Diphosphate + Pantothenate (R02473, EC 6.3.2.1). Catalysed by pantoate--beta-alanine ligase: panC (CCV52592_0252).

Further reactions:
* 3-Aminopropanal => beta-Alanine. 3-Aminopropanal + NAD+ + H2O <=> beta-Alanine + NADH + H+ (R00904, EC 1.2.1.3). Catalysed by aldehyde dehydrogenase (NAD+): aldB (CCV52592_1278).
* CoA + Apo-[acyl-carrier protein] => Acyl-carrier protein + Adenosine 3',5'-bisphosphate. CoA + Apo-[acyl-carrier protein] <=> Adenosine 3',5'-bisphosphate + Acyl-carrier protein (R01625, EC 2.7.8.7, 2.7.8.-). Catalysed by holo-[acyl-carrier protein] synthase: acpS (CCV52592_1391); 4'-phosphopantetheinyl transferase: CCV52592_1169.
* Pyruvate => (S)-2-Acetolactate. (S)-2-Acetolactate + CO2 <=> 2 Pyruvate (R00226, EC 2.2.1.6). Catalysed by acetolactate synthase I/II/III large subunit: ilvI (CCV52592_1428); acetolactate synthase I/III small subunit: ilvH (CCV52592_1429).
* (S)-2-Acetolactate => (R)-2,3-Dihydroxy-3-methylbutanoate. (R)-2,3-Dihydroxy-3-methylbutanoate + NADP+ <=> (S)-2-Acetolactate + NADPH + H+ (R04439, EC 1.1.1.86). Catalysed by ketol-acid reductoisomerase: ilvC (CCV52592_1581).
* (R)-2,3-Dihydroxy-3-methylbutanoate => 3-Methyl-2-oxobutanoic acid. (R)-2,3-Dihydroxy-3-methylbutanoate <=> 3-Methyl-2-oxobutanoic acid + H2O (R04441, EC 4.2.1.9). Catalysed by dihydroxy-acid dehydratase: ilvD (CCV52592_2036).
* Pantetheine => Pantetheine 4'-phosphate. ATP + Pantetheine <=> ADP + Pantetheine 4'-phosphate (R02971, EC 2.7.1.33). Catalysed by type III pantothenate kinase: coaX.
* N-((R)-Pantothenoyl)-L-cysteine => (R)-4'-Phosphopantothenoyl-L-cysteine. ATP + N-((R)-Pantothenoyl)-L-cysteine <=> ADP + (R)-4'-Phosphopantothenoyl-L-cysteine (R04391, EC 2.7.1.33). Catalysed by type III pantothenate kinase: coaX.

Modules complete in this genome:
* Valine/isoleucine biosynthesis, pyruvate => valine / 2-oxobutanoate => isoleucine (M00019)
* Coenzyme A biosynthesis, pantothenate => CoA (M00120)
